# Protein translocation > mitochondrion > inner mitochondrion membrane TIM translocation system > component Pam18

Organism: Secale cereale
Source: MapMan bin assignment (PLAZA 5.0)

Genes assigned to this bin (3):
- GWHGASIY014127
- GWHGASIY028946
- GWHGASIY034889

Identifier: 23.2.3.2
Parent bin: Protein translocation > mitochondrion > inner mitochondrion membrane TIM translocation system
